MapMan bin: Amino acid metabolism > biosynthesis > aspartate family > aspartate-derived amino acids > lysine > diaminopimelate decarboxylase
Species: Oryza sativa ssp. japonica
Database: MapMan bin assignment (PLAZA 5.0)
Identifier: 4.1.2.2.3.5
Parent bin: Amino acid metabolism > biosynthesis > aspartate family > aspartate-derived amino acids > lysine

Genes assigned to this bin (1):
- LOC4329234 (probable diaminopimelate decarboxylase, chloroplastic)
